# RrC1558_p1 targets

Organism: Raphanus raphanistrum
Source: PlantRegMap
Method: promoter scan with the factor's binding motif, no further support

Genes with the motif in their promoter (592):
RrC10055_p1, RrC1010_p6, RrC10234_p3, RrC10237_p1, RrC10329_p1, RrC10342_p1, RrC10347_p1, RrC10354_p1, RrC10453_p1, RrC1046_p7, RrC1046_p8, RrC10521_p3, RrC107_p5, RrC1088_p1, RrC1088_p2, RrC1098_p2, RrC11027_p1, RrC1108_p2, RrC11109_p2, RrC11112_p2, RrC1111_p8, RrC11164_p1, RrC11168_p2, RrC11173_p1, RrC1117_p2,
RrC11182_p1, RrC11191_p1, RrC11236_p1, RrC11322_p1, RrC11363_p1, RrC11385_p2, RrC11430_p1, RrC11444_p1, RrC11450_p1, RrC11490_p1, RrC11507_p1, RrC1150_p3, RrC11552_p1, RrC1156_p3, RrC11663_p1, RrC11681_p1, RrC11711_p1, RrC117_p1, RrC11840_p1, RrC11872_p2, RrC11879_p1, RrC1190_p2, RrC1192_p4, RrC1195_p3, RrC11993_p1,
RrC12068_p2, RrC1215_p3, RrC12231_p3, RrC1225_p7, RrC12264_p1, RrC12466_p2, RrC12466_p3, RrC12480_p1, RrC12520_p1, RrC12577_p2, RrC1259_p3, RrC1260_p1, RrC12661_p1, RrC1270_p2, RrC1273_p4, RrC1279_p1, RrC12800_p1, RrC1284_p9, RrC12978_p1, RrC12_p15, RrC13132_p2, RrC13186_p1, RrC13295_p1, RrC13321_p1, RrC1337_p1,
RrC1339_p1, RrC1339_p5, RrC1343_p3, RrC13513_p2, RrC13516_p2, RrC13554_p2, RrC1356_p7, RrC1360_p2, RrC13663_p1, RrC13682_p1, RrC13781_p1, RrC13810_p1, RrC13913_p1, RrC14017_p1, RrC14066_p1, RrC14089_p1, RrC1416_p6, RrC14278_p1, RrC142_p6, RrC14368_p1, RrC14437_p3, RrC1446_p3, RrC1458_p5, RrC14634_p1, RrC14696_p2,
RrC146_p10, RrC14962_p1, RrC1505_p5, RrC150_p1, RrC150_p2, RrC15188_p1, RrC151_p9, RrC15245_p2, RrC1524_p1, RrC153_p4, RrC15463_p1, RrC15501_p1, RrC1564_p2, RrC15669_p2, RrC15702_p1, RrC1571_p6, RrC15768_p2, RrC15797_p2, RrC15819_p1, RrC1581_p1, RrC15956_p1, RrC1596_p4, RrC16010_p1, RrC1601_p3, RrC16024_p1,
RrC1603_p3, RrC1607_p4, RrC1609_p10, RrC16148_p1, RrC1615_p2, RrC16467_p1, RrC16487_p1, RrC16487_p2, RrC164_p3, RrC16577_p1, RrC1668_p1, RrC16697_p1, RrC16746_p1, RrC16853_p1, RrC16_p16, RrC1704_p3, RrC1704_p4, RrC17134_p1, RrC17242_p2, RrC1729_p1, RrC1732_p2, RrC17408_p1, RrC17435_p1, RrC1746_p1, RrC1756_p3,
RrC1758_p5, RrC17636_p2, RrC17646_p1, RrC17749_p2, RrC1780_p1, RrC1781_p2, RrC178_p2, RrC1805_p4, RrC18119_p2, RrC1812_p2, RrC18153_p1, RrC18182_p2, RrC1837_p2, RrC1854_p3, RrC1855_p2, RrC1862_p3, RrC1881_p4, RrC1881_p5, RrC1883_p3, RrC18899_p1, RrC1902_p1, RrC1909_p2, RrC191_p4, RrC192_p4, RrC1934_p3,
RrC1938_p1, RrC1941_p2, RrC1946_p6, RrC1950_p2, RrC19515_p1, RrC19546_p1, RrC1954_p4, RrC1959_p2, RrC19621_p2, RrC196_p9, RrC19799_p1, RrC197_p5, RrC1986_p2, RrC19908_p1, RrC19967_p1, RrC2003_p2, RrC2009_p4, RrC2021_p2, RrC20234_p1, RrC203_p2, RrC205_p1, RrC206_p8, RrC20941_p1, RrC2096_p4, RrC210_p8,
RrC210_p9, RrC2115_p1, RrC2115_p2, RrC21185_p1, RrC21206_p1, RrC212_p1, RrC21327_p1, RrC2151_p2, RrC21652_p1, RrC2166_p3, RrC2166_p5, RrC2168_p3, RrC217_p5, RrC21828_p1, RrC22173_p1, RrC2217_p3, RrC2236_p1, RrC2254_p1, RrC22627_p1, RrC226_p3, RrC2271_p4, RrC22789_p1, RrC22973_p1, RrC2303_p5, RrC23122_p1,
RrC23198_p1, RrC231_p10, RrC231_p4, RrC232_p6, RrC2332_p2, RrC2381_p1, RrC2382_p3, RrC2387_p2, RrC2387_p4, RrC23896_p1, RrC24029_p1, RrC24059_p1, RrC240_p1, RrC2441_p2, RrC2441_p3, RrC244_p7, RrC246_p6, RrC24740_p1, RrC248_p4, RrC2513_p2, RrC2522_p1, RrC2528_p2, RrC252_p4, RrC253_p2, RrC25493_p1,
RrC255_p6, RrC2568_p3, RrC2592_p1, RrC2632_p1, RrC2651_p2, RrC26567_p1, RrC266_p3, RrC2674_p5, RrC2676_p2, RrC26993_p1, RrC26_p15, RrC26_p3, RrC27198_p1, RrC27269_p1, RrC2755_p1, RrC27658_p1, RrC276_p4, RrC27730_p1, RrC27758_p1, RrC27876_p1, RrC278_p6, RrC27914_p1, RrC2804_p4, RrC2823_p4, RrC28429_p1,
RrC2864_p1, RrC2864_p2, RrC2874_p5, RrC2887_p2, RrC2889_p4, RrC2894_p2, RrC28980_p1, RrC2900_p1, RrC29448_p1, RrC29548_p1, RrC2963_p1, RrC2973_p1, RrC29751_p1, RrC298_p2, RrC29_p6, RrC29_p7, RrC2_p5, RrC3006_p1, RrC30346_p1, RrC3048_p2, RrC304_p2, RrC3066_p3, RrC307_p7, RrC307_p9, RrC3087_p2,
RrC308_p6, RrC30_p6, RrC31026_p1, RrC3102_p2, RrC3109_p3, RrC3120_p2, RrC31316_p1, RrC31360_p1, RrC313_p10, RrC3152_p1, RrC3153_p3, RrC3154_p3, RrC3160_p1, RrC316_p3, RrC3180_p2, RrC3225_p3, RrC3229_p4, RrC3229_p5, RrC322_p10, RrC322_p5, RrC322_p6, RrC322_p9, RrC3250_p1, RrC327_p8, RrC3289_p2,
RrC32940_p1, RrC32_p6, RrC33140_p1, RrC3318_p3, RrC332_p2, RrC3348_p3, RrC33526_p1, RrC3367_p1, RrC3375_p2, RrC3380_p3, RrC3392_p1, RrC3408_p1, RrC340_p11, RrC34165_p1, RrC3420_p3, RrC3438_p5, RrC343_p8, RrC34994_p1, RrC3512_p2, RrC351_p7, RrC3540_p4, RrC3542_p4, RrC3579_p2, RrC359_p9, RrC3633_p1,
RrC3679_p1, RrC3721_p2, RrC3774_p2, RrC3776_p1, RrC37985_p1, RrC3832_p3, RrC383_p6, RrC38469_p1, RrC384_p3, RrC3853_p1, RrC386_p4, RrC38805_p1, RrC3894_p1, RrC3907_p2, RrC390_p6, RrC3916_p2, RrC3930_p1, RrC3933_p3, RrC3958_p2, RrC400_p3, RrC402_p1, RrC4047_p3, RrC4054_p2, RrC4057_p1, RrC4133_p5,
RrC4155_p2, RrC4168_p1, RrC4211_p3, RrC4213_p1, RrC421_p10, RrC4245_p1, RrC4256_p2, RrC4281_p2, RrC4282_p1, RrC4314_p1, RrC43859_p1, RrC4397_p2, RrC4409_p1, RrC4414_p1, RrC441_p8, RrC4442_p1, RrC4453_p3, RrC445_p4, RrC447_p4, RrC4487_p2, RrC44_p3, RrC450_p3, RrC4526_p2, RrC452_p9, RrC454_p5,
RrC458_p7, RrC45_p1, RrC4613_p3, RrC463_p4, RrC465_p9, RrC4733_p2, RrC4746_p3, RrC4749_p3, RrC47798_p1, RrC48757_p1, RrC4880_p1, RrC48_p14, RrC48_p9, RrC4915_p1, RrC4925_p3, RrC5043_p3, RrC5063_p1, RrC5063_p3, RrC5063_p4, RrC5065_p2, RrC5074_p1, RrC5117_p2, RrC5178_p2, RrC517_p4, RrC5255_p1,
RrC5276_p1, RrC5291_p3, RrC5302_p2, RrC5315_p2, RrC5372_p1, RrC5380_p1, RrC5386_p1, RrC5400_p3, RrC5402_p1, RrC5413_p1, RrC541_p4, RrC5475_p5, RrC5481_p3, RrC5520_p1, RrC5520_p3, RrC554_p2, RrC55_p10, RrC5611_p1, RrC561_p6, RrC562_p6, RrC5660_p3, RrC5683_p1, RrC56_p3, RrC5705_p2, RrC5710_p2,
RrC5760_p1, RrC5760_p2, RrC5775_p4, RrC5800_p1, RrC5800_p2, RrC5823_p1, RrC5843_p3, RrC584_p10, RrC5851_p2, RrC5923_p3, RrC5951_p1, RrC595_p1, RrC5984_p2, RrC5994_p2, RrC5_p11, RrC6013_p1, RrC6018_p2, RrC6039_p2, RrC604_p9, RrC6060_p2, RrC60_p5, RrC615_p1, RrC6162_p2, RrC6244_p1, RrC625_p2,
RrC6268_p2, RrC6301_p1, RrC6316_p1, RrC631_p2, RrC6330_p1, RrC6346_p1, RrC640_p3, RrC6437_p1, RrC6449_p2, RrC6465_p1, RrC6467_p2, RrC647_p3, RrC650_p6, RrC6593_p1, RrC6675_p1, RrC6720_p1, RrC6778_p2, RrC678_p2, RrC6794_p1, RrC686_p6, RrC686_p7, RrC6873_p2, RrC6900_p1, RrC6977_p3, RrC6980_p1,
RrC69_p3, RrC700_p2, RrC7013_p1, RrC704_p3, RrC7051_p2, RrC7084_p2, RrC7112_p2, RrC7118_p1, RrC718_p1, RrC718_p6, RrC7255_p1, RrC7329_p3, RrC733_p3, RrC735_p2, RrC7380_p2, RrC7462_p1, RrC7483_p1, RrC7502_p1, RrC752_p3, RrC7604_p1, RrC7649_p1, RrC7686_p2, RrC7710_p1, RrC7716_p2, RrC7731_p2,
RrC7752_p2, RrC781_p6, RrC781_p7, RrC7836_p1, RrC7842_p1, RrC7849_p1, RrC7865_p1, RrC7895_p2, RrC7913_p1, RrC792_p4, RrC7948_p2, RrC7996_p1, RrC801_p1, RrC8079_p2, RrC8110_p1, RrC8132_p1, RrC81_p2, RrC8226_p2, RrC823_p4, RrC8278_p2, RrC8283_p3, RrC8292_p2, RrC8368_p2, RrC844_p6, RrC847_p1,
RrC84_p5, RrC84_p6, RrC8512_p2, RrC8530_p1, RrC85_p14, RrC8600_p4, RrC8614_p1, RrC8652_p2, RrC8658_p1, RrC8667_p2, RrC866_p4, RrC8679_p1, RrC8679_p3, RrC8805_p2, RrC882_p2, RrC888_p2, RrC8898_p1, RrC8919_p1, RrC892_p4, RrC903_p3, RrC904_p4, RrC9082_p1, RrC9176_p1, RrC9219_p1, RrC921_p2,
RrC922_p4, RrC9357_p1, RrC9370_p1, RrC944_p7, RrC950_p2, RrC9519_p1, RrC9539_p1, RrC956_p2, RrC960_p2, RrC964_p3, RrC9667_p2, RrC9705_p1, RrC9805_p2, RrC9881_p2, RrC989_p3, RrC998_p3, RrC99_p2
